Peptidoglycan biosynthesis in Paracoccus tibetensis

Class: Cell wall biogenesis. Proteins placed by automatic annotation (unreviewed entries).

Member: D-alanine--D-alanine ligase (EC 6.3.2.4). Genes: ddl (SAMN05660710_00699, A0A1G5D857)
  2 D-alanine + ATP = D-alanyl-D-alanine + ADP + phosphate + H(+) [RHEA:11224]
Member: UDP-N-acetylmuramate dehydrogenase (EC 1.3.1.98). Genes: murB (SAMN05660710_00700, A0A1G5D7P5)
  UDP-N-acetyl-alpha-D-muramate + NADP(+) = UDP-N-acetyl-3-O-(1-carboxyvinyl)-alpha-D-glucosamine + NADPH + H(+) [RHEA:12248]
Member: glutamate racemase (EC 5.1.1.3). Genes: murI (SAMN05660710_02050, A0A1G5H9M5)
  L-glutamate = D-glutamate [RHEA:12813]
Member: UDP-N-acetylmuramoyl-L-alanine--D-glutamate ligase (EC 6.3.2.9). Genes: murD (SAMN05660710_03099, A0A1G5JC61)
  UDP-N-acetyl-alpha-D-muramoyl-L-alanine + D-glutamate + ATP = UDP-N-acetyl-alpha-D-muramoyl-L-alanyl-D-glutamate + ADP + phosphate + H(+) [RHEA:16429]
Member: UDP-N-acetylglucosamine 1-carboxyvinyltransferase (EC 2.5.1.7). Genes: murA (SAMN05660710_01343, A0A1G5FBT8)
  phosphoenolpyruvate + UDP-N-acetyl-alpha-D-glucosamine = UDP-N-acetyl-3-O-(1-carboxyvinyl)-alpha-D-glucosamine + phosphate [RHEA:18681]
Member: UDP-N-acetylmuramate--L-alanine ligase (EC 6.3.2.8). Genes: murC (SAMN05660710_00703, A0A1G5D8G5)
  UDP-N-acetyl-alpha-D-muramate + L-alanine + ATP = UDP-N-acetyl-alpha-D-muramoyl-L-alanine + ADP + phosphate + H(+) [RHEA:23372]
Member: UDP-N-acetylmuramoyl-L-alanyl-D-glutamate--2,6-diaminopimelate ligase (EC 6.3.2.13). Genes: murE (SAMN05660710_03102, A0A1G5JBW1)
  UDP-N-acetyl-alpha-D-muramoyl-L-alanyl-D-glutamate + meso-2,6-diaminopimelate + ATP = UDP-N-acetyl-alpha-D-muramoyl-L-alanyl-gamma-D-glutamyl-meso-2,6-diaminopimelate + ADP + phosphate + H(+) [RHEA:23676]
Member: peptidoglycan glycosyltransferase (EC 2.4.99.28). Genes: mtgA (SAMN05660710_01252, A0A1G5EVP8), SAMN05660710_01688 (A0A1G5GAP7), SAMN05660710_01937 (A0A1G5H1J2), mrdB (SAMN05660710_03077, A0A1G5JAI6)
  [GlcNAc-(1->4)-Mur2Ac(oyl-L-Ala-gamma-D-Glu-L-Lys-D-Ala-D-Ala)](n)-di-trans,octa-cis-undecaprenyl diphosphate + beta-D-GlcNAc-(1->4)-Mur2Ac(oyl-L-Ala-gamma-D-Glu-L-Lys-D-Ala-D-Ala)-di-trans,octa-cis-undecaprenyl diphosphate = [GlcNAc-(1->4)-Mur2Ac(oyl-L-Ala-gamma-D-Glu-L-Lys-D-Ala-D-Ala)](n+1)-di-trans,octa-cis-undecaprenyl diphosphate + di-trans,octa-cis-undecaprenyl diphosphate + H(+) [RHEA:23708]
Member: UDP-N-acetylmuramoyl-tripeptide--D-alanyl-D-alanine ligase (EC 6.3.2.10). Genes: murF (SAMN05660710_03101, A0A1G5JD71)
  D-alanyl-D-alanine + UDP-N-acetyl-alpha-D-muramoyl-L-alanyl-gamma-D-glutamyl-meso-2,6-diaminopimelate + ATP = UDP-N-acetyl-alpha-D-muramoyl-L-alanyl-gamma-D-glutamyl-meso-2,6-diaminopimeloyl-D-alanyl-D-alanine + ADP + phosphate + H(+) [RHEA:28374]
Member: phospho-N-acetylmuramoyl-pentapeptide-transferase (EC 2.7.8.13). Genes: mraY (SAMN05660710_03100, A0A1G5JDJ0)
  UDP-N-acetyl-alpha-D-muramoyl-L-alanyl-gamma-D-glutamyl-meso-2,6-diaminopimeloyl-D-alanyl-D-alanine + di-trans,octa-cis-undecaprenyl phosphate = di-trans,octa-cis-undecaprenyl diphospho-N-acetyl-alpha-D-muramoyl-L-alanyl-D-glutamyl-meso-2,6-diaminopimeloyl-D-alanyl-D-alanine + UMP [RHEA:28386]
Member: undecaprenyldiphospho-muramoylpentapeptide beta-N-acetylglucosaminyltransferase (EC 2.4.1.227). Genes: murG (SAMN05660710_00704, A0A1G5D887)
  di-trans,octa-cis-undecaprenyl diphospho-N-acetyl-alpha-D-muramoyl-L-alanyl-D-glutamyl-meso-2,6-diaminopimeloyl-D-alanyl-D-alanine + UDP-N-acetyl-alpha-D-glucosamine = di-trans,octa-cis-undecaprenyl diphospho-[N-acetyl-alpha-D-glucosaminyl-(1->4)]-N-acetyl-alpha-D-muramoyl-L-alanyl-D-glutamyl-meso-2,6-diaminopimeloyl-D-alanyl-D-alanine + UDP + H(+) [RHEA:31227]
Other members. Genes: murJ (SAMN05660710_00290, A0A1G5BVR3), SAMN05660710_00534 (A0A1G5CEM0), SAMN05660710_00931 (A0A1G5E545), SAMN05660710_01301 (A0A1G5F8R1), SAMN05660710_01596 (A0A1G5G3R9), SAMN05660710_01595 (A0A1G5G3Z3), SAMN05660710_01653 (A0A1G5G7X2), SAMN05660710_01651 (A0A1G5G7Y1), SAMN05660710_02759 (A0A1G5IQF2), SAMN05660710_02801 (A0A1G5ISD0), SAMN05660710_02909 (A0A1G5J018), SAMN05660710_03313 (A0A1G5JN03), SAMN05660710_03314 (A0A1G5JN15), SAMN05660710_03294 (A0A1G5JNG3), SAMN05660710_03296 (A0A1G5JP15)
